Fatty acid synthesis in Streptomyces massiliensis AP10 (part 1 of 3)
Subsystem of AGORA2 Streptomyces massiliensis AP10, a genome-scale metabolic model of Streptomyces massiliensis AP10, version 2.01. It holds 144 reactions and 65 genes.

1. 2-methylpropionyl-ACPmalonyl-[acyl-carrier-protein] C-acyltransferase (decarboxylating), EC 2.3.1.41
   2-methylpropionyl-ACP,isobutyryl-ACP + H+ + Malonyl-[acyl-carrier protein] => 4-methyl-3-oxo-pentanoyl-ACP + acyl carrier protein + CO2  (cytosol)
   Genes: (Streptomyces_massiliensis_AP10.RAST.CDS.4523 or Streptomyces_massiliensis_AP10.RAST.CDS.6797 or Streptomyces_massiliensis_AP10.RAST.CDS.7219 or Streptomyces_massiliensis_AP10.RAST.CDS.1356 or Streptomyces_massiliensis_AP10.RAST.CDS.6329) and (Streptomyces_massiliensis_AP10.RAST.CDS.6330 or Streptomyces_massiliensis_AP10.RAST.CDS.6327 or Streptomyces_massiliensis_AP10.RAST.CDS.4538 or Streptomyces_massiliensis_AP10.RAST.CDS.1898 or Streptomyces_massiliensis_AP10.RAST.CDS.6031 or Streptomyces_massiliensis_AP10.RAST.CDS.1907)

2. 4-methyl-3-oxo-pentanoyl-ACPNADP+ oxidoreductase, EC 1.1.1.100
   4-methyl-3-oxo-pentanoyl-ACP + H+ + NADPH <=> 4-methyl-3-hydroxy-pentanoyl-ACP + NADP+  (cytosol)
   Genes: Streptomyces_massiliensis_AP10.RAST.CDS.6348 or Streptomyces_massiliensis_AP10.RAST.CDS.6363 or Streptomyces_massiliensis_AP10.RAST.CDS.6362 or Streptomyces_massiliensis_AP10.RAST.CDS.2708 or Streptomyces_massiliensis_AP10.RAST.CDS.2155 or Streptomyces_massiliensis_AP10.RAST.CDS.2946 or Streptomyces_massiliensis_AP10.RAST.CDS.6468 or Streptomyces_massiliensis_AP10.RAST.CDS.4407 or Streptomyces_massiliensis_AP10.RAST.CDS.1696 or Streptomyces_massiliensis_AP10.RAST.CDS.3639 or Streptomyces_massiliensis_AP10.RAST.CDS.4329 or Streptomyces_massiliensis_AP10.RAST.CDS.6343 or Streptomyces_massiliensis_AP10.RAST.CDS.6909 or Streptomyces_massiliensis_AP10.RAST.CDS.2472 or Streptomyces_massiliensis_AP10.RAST.CDS.89 or Streptomyces_massiliensis_AP10.RAST.CDS.3761 or Streptomyces_massiliensis_AP10.RAST.CDS.3640 or Streptomyces_massiliensis_AP10.RAST.CDS.820 or Streptomyces_massiliensis_AP10.RAST.CDS.3539 or Streptomyces_massiliensis_AP10.RAST.CDS.6686 or Streptomyces_massiliensis_AP10.RAST.CDS.375 or Streptomyces_massiliensis_AP10.RAST.CDS.4406 or Streptomyces_massiliensis_AP10.RAST.CDS.5622 or Streptomyces_massiliensis_AP10.RAST.CDS.2823

3. 3-methylbutanoyl-ACPmalonyl-[acyl-carrier-protein] C-acyltransferase (decarboxylating), EC 2.3.1.41
   3-methylbutanoyl-ACP,isovaleryl-ACP + H+ + Malonyl-[acyl-carrier protein] => 5-methyl-3-oxo-hexanoyl-ACP + acyl carrier protein + CO2  (cytosol)
   Genes: (Streptomyces_massiliensis_AP10.RAST.CDS.4523 or Streptomyces_massiliensis_AP10.RAST.CDS.6329 or Streptomyces_massiliensis_AP10.RAST.CDS.1356 or Streptomyces_massiliensis_AP10.RAST.CDS.7219 or Streptomyces_massiliensis_AP10.RAST.CDS.6797) and (Streptomyces_massiliensis_AP10.RAST.CDS.6327 or Streptomyces_massiliensis_AP10.RAST.CDS.6330 or Streptomyces_massiliensis_AP10.RAST.CDS.4538 or Streptomyces_massiliensis_AP10.RAST.CDS.1898 or Streptomyces_massiliensis_AP10.RAST.CDS.6031 or Streptomyces_massiliensis_AP10.RAST.CDS.1907)

4. 5-methyl-3-oxo-hexanoyl-ACPNADP+ oxidoreductase, EC 1.1.1.100
   5-methyl-3-oxo-hexanoyl-ACP + H+ + NADPH <=> 5-methyl-3-hydroxy-hexanoyl-ACP + NADP+  (cytosol)
   Genes: Streptomyces_massiliensis_AP10.RAST.CDS.6909 or Streptomyces_massiliensis_AP10.RAST.CDS.2472 or Streptomyces_massiliensis_AP10.RAST.CDS.89 or Streptomyces_massiliensis_AP10.RAST.CDS.6343 or Streptomyces_massiliensis_AP10.RAST.CDS.1696 or Streptomyces_massiliensis_AP10.RAST.CDS.4407 or Streptomyces_massiliensis_AP10.RAST.CDS.4329 or Streptomyces_massiliensis_AP10.RAST.CDS.3639 or Streptomyces_massiliensis_AP10.RAST.CDS.2155 or Streptomyces_massiliensis_AP10.RAST.CDS.2946 or Streptomyces_massiliensis_AP10.RAST.CDS.6468 or Streptomyces_massiliensis_AP10.RAST.CDS.6363 or Streptomyces_massiliensis_AP10.RAST.CDS.2708 or Streptomyces_massiliensis_AP10.RAST.CDS.6362 or Streptomyces_massiliensis_AP10.RAST.CDS.6348 or Streptomyces_massiliensis_AP10.RAST.CDS.5622 or Streptomyces_massiliensis_AP10.RAST.CDS.2823 or Streptomyces_massiliensis_AP10.RAST.CDS.4406 or Streptomyces_massiliensis_AP10.RAST.CDS.375 or Streptomyces_massiliensis_AP10.RAST.CDS.6686 or Streptomyces_massiliensis_AP10.RAST.CDS.3640 or Streptomyces_massiliensis_AP10.RAST.CDS.820 or Streptomyces_massiliensis_AP10.RAST.CDS.3539 or Streptomyces_massiliensis_AP10.RAST.CDS.3761

5. 5-methyl-3-hydroxy-hexanoyl-ACP hydro-lyase, EC 4.2.1.59
   5-methyl-3-hydroxy-hexanoyl-ACP => 5-methyl-trans-hex-2-enoyl-ACP + H2O  (cytosol)

6. 5mthex2eACP[c][e]:nad[c]P+ oxidoreductase (A-specific), EC 1.3.1.10
   5-methyl-trans-hex-2-enoyl-ACP + H+ + NADPH => 5-methyl-hexanoyl-ACP + NADP+  (cytosol)
   Genes: Streptomyces_massiliensis_AP10.RAST.CDS.2855

7. 5-methyl-hexanoyl-ACPmalonyl-[acyl-carrier-protein] C-acyltransferase (decarboxylating), EC 2.3.1.41
   5-methyl-hexanoyl-ACP + H+ + Malonyl-[acyl-carrier protein] => 7-methyl-3-oxo-octanoyl-ACP + acyl carrier protein + CO2  (cytosol)
   Genes: (Streptomyces_massiliensis_AP10.RAST.CDS.6329 or Streptomyces_massiliensis_AP10.RAST.CDS.7219 or Streptomyces_massiliensis_AP10.RAST.CDS.6797 or Streptomyces_massiliensis_AP10.RAST.CDS.1356 or Streptomyces_massiliensis_AP10.RAST.CDS.4523) and (Streptomyces_massiliensis_AP10.RAST.CDS.6327 or Streptomyces_massiliensis_AP10.RAST.CDS.6330 or Streptomyces_massiliensis_AP10.RAST.CDS.4538 or Streptomyces_massiliensis_AP10.RAST.CDS.1898 or Streptomyces_massiliensis_AP10.RAST.CDS.6031 or Streptomyces_massiliensis_AP10.RAST.CDS.1907)

8. 7-methyl-3-oxo-octanoyl-ACPNADP+ oxidoreductase, EC 1.1.1.100
   7-methyl-3-oxo-octanoyl-ACP + H+ + NADPH <=> 7-methyl-3-hydroxy-octanoyl-ACP + NADP+  (cytosol)
   Genes: Streptomyces_massiliensis_AP10.RAST.CDS.6686 or Streptomyces_massiliensis_AP10.RAST.CDS.2823 or Streptomyces_massiliensis_AP10.RAST.CDS.5622 or Streptomyces_massiliensis_AP10.RAST.CDS.375 or Streptomyces_massiliensis_AP10.RAST.CDS.4406 or Streptomyces_massiliensis_AP10.RAST.CDS.3539 or Streptomyces_massiliensis_AP10.RAST.CDS.3640 or Streptomyces_massiliensis_AP10.RAST.CDS.820 or Streptomyces_massiliensis_AP10.RAST.CDS.3761 or Streptomyces_massiliensis_AP10.RAST.CDS.4329 or Streptomyces_massiliensis_AP10.RAST.CDS.3639 or Streptomyces_massiliensis_AP10.RAST.CDS.4407 or Streptomyces_massiliensis_AP10.RAST.CDS.1696 or Streptomyces_massiliensis_AP10.RAST.CDS.89 or Streptomyces_massiliensis_AP10.RAST.CDS.6909 or Streptomyces_massiliensis_AP10.RAST.CDS.2472 or Streptomyces_massiliensis_AP10.RAST.CDS.6343 or Streptomyces_massiliensis_AP10.RAST.CDS.6362 or Streptomyces_massiliensis_AP10.RAST.CDS.2708 or Streptomyces_massiliensis_AP10.RAST.CDS.6363 or Streptomyces_massiliensis_AP10.RAST.CDS.6348 or Streptomyces_massiliensis_AP10.RAST.CDS.2946 or Streptomyces_massiliensis_AP10.RAST.CDS.6468 or Streptomyces_massiliensis_AP10.RAST.CDS.2155

9. 7-methyl-3-hydroxy-octanoyl-ACP hydro-lyase, EC 4.2.1.59
   7-methyl-3-hydroxy-octanoyl-ACP => 7-methyl-trans-oct-2-enoyl-ACP + H2O  (cytosol)

10. 7mtoct2eACP[c][e]:nad[c]P+ oxidoreductase (A-specific), EC 1.3.1.10
   7-methyl-trans-oct-2-enoyl-ACP + H+ + NADPH => 7-methyl-octanoyl-ACP + NADP+  (cytosol)
   Genes: Streptomyces_massiliensis_AP10.RAST.CDS.2855

11. 7-methyl-octanoyl-ACPmalonyl-[acyl-carrier-protein] C-acyltransferase (decarboxylating), EC 2.3.1.41
   7-methyl-octanoyl-ACP + H+ + Malonyl-[acyl-carrier protein] => 9-methyl-3-oxo-decanoyl-ACP + acyl carrier protein + CO2  (cytosol)
   Genes: (Streptomyces_massiliensis_AP10.RAST.CDS.1356 or Streptomyces_massiliensis_AP10.RAST.CDS.7219 or Streptomyces_massiliensis_AP10.RAST.CDS.6797 or Streptomyces_massiliensis_AP10.RAST.CDS.6329 or Streptomyces_massiliensis_AP10.RAST.CDS.4523) and (Streptomyces_massiliensis_AP10.RAST.CDS.1898 or Streptomyces_massiliensis_AP10.RAST.CDS.1907 or Streptomyces_massiliensis_AP10.RAST.CDS.6031 or Streptomyces_massiliensis_AP10.RAST.CDS.6330 or Streptomyces_massiliensis_AP10.RAST.CDS.6327 or Streptomyces_massiliensis_AP10.RAST.CDS.4538)

12. 9-methyl-3-oxo-decanoyl-ACPNADP+ oxidoreductase, EC 1.1.1.100
   9-methyl-3-oxo-decanoyl-ACP + H+ + NADPH <=> 9-methyl-3-hydroxy-decanoyl-ACP + NADP+  (cytosol)
   Genes: Streptomyces_massiliensis_AP10.RAST.CDS.2823 or Streptomyces_massiliensis_AP10.RAST.CDS.5622 or Streptomyces_massiliensis_AP10.RAST.CDS.4406 or Streptomyces_massiliensis_AP10.RAST.CDS.375 or Streptomyces_massiliensis_AP10.RAST.CDS.6686 or Streptomyces_massiliensis_AP10.RAST.CDS.3539 or Streptomyces_massiliensis_AP10.RAST.CDS.820 or Streptomyces_massiliensis_AP10.RAST.CDS.3640 or Streptomyces_massiliensis_AP10.RAST.CDS.3761 or Streptomyces_massiliensis_AP10.RAST.CDS.89 or Streptomyces_massiliensis_AP10.RAST.CDS.6909 or Streptomyces_massiliensis_AP10.RAST.CDS.2472 or Streptomyces_massiliensis_AP10.RAST.CDS.6343 or Streptomyces_massiliensis_AP10.RAST.CDS.3639 or Streptomyces_massiliensis_AP10.RAST.CDS.4329 or Streptomyces_massiliensis_AP10.RAST.CDS.1696 or Streptomyces_massiliensis_AP10.RAST.CDS.4407 or Streptomyces_massiliensis_AP10.RAST.CDS.6468 or Streptomyces_massiliensis_AP10.RAST.CDS.2946 or Streptomyces_massiliensis_AP10.RAST.CDS.2155 or Streptomyces_massiliensis_AP10.RAST.CDS.6362 or Streptomyces_massiliensis_AP10.RAST.CDS.2708 or Streptomyces_massiliensis_AP10.RAST.CDS.6363 or Streptomyces_massiliensis_AP10.RAST.CDS.6348

13. 9-methyl-3-hydroxy-decanoyl-ACP hydro-lyase, EC 4.2.1.59
   9-methyl-3-hydroxy-decanoyl-ACP => 9-methyl-trans-dec-2-enoyl-ACP + H2O  (cytosol)

14. 9mtdec2eACP[c][e]:nad[c]P+ oxidoreductase (A-specific, EC 1.3.1.10
   9-methyl-trans-dec-2-enoyl-ACP + H+ + NADPH => 9-methyl-decanoyl-ACP + NADP+  (cytosol)
   Genes: Streptomyces_massiliensis_AP10.RAST.CDS.2855

15. 9-methyl-decanoyl-ACPmalonyl-[acyl-carrier-protein] C-acyltransferase (decarboxylating), EC 2.3.1.41
   9-methyl-decanoyl-ACP + H+ + Malonyl-[acyl-carrier protein] => 11-methyl-3-oxo-dodecanoyl-ACP + acyl carrier protein + CO2  (cytosol)
   Genes: (Streptomyces_massiliensis_AP10.RAST.CDS.4523 or Streptomyces_massiliensis_AP10.RAST.CDS.6797 or Streptomyces_massiliensis_AP10.RAST.CDS.7219 or Streptomyces_massiliensis_AP10.RAST.CDS.1356 or Streptomyces_massiliensis_AP10.RAST.CDS.6329) and (Streptomyces_massiliensis_AP10.RAST.CDS.1898 or Streptomyces_massiliensis_AP10.RAST.CDS.6031 or Streptomyces_massiliensis_AP10.RAST.CDS.1907 or Streptomyces_massiliensis_AP10.RAST.CDS.6330 or Streptomyces_massiliensis_AP10.RAST.CDS.6327 or Streptomyces_massiliensis_AP10.RAST.CDS.4538)

16. 11-methyl-3-oxo-dodecanoyl-ACPNADP+ oxidoreductase, EC 1.1.1.100
   11-methyl-3-oxo-dodecanoyl-ACP + H+ + NADPH <=> 11-methyl-3-hydroxy-dodecanoyl-ACP + NADP+  (cytosol)
   Genes: Streptomyces_massiliensis_AP10.RAST.CDS.3639 or Streptomyces_massiliensis_AP10.RAST.CDS.4329 or Streptomyces_massiliensis_AP10.RAST.CDS.1696 or Streptomyces_massiliensis_AP10.RAST.CDS.4407 or Streptomyces_massiliensis_AP10.RAST.CDS.6343 or Streptomyces_massiliensis_AP10.RAST.CDS.89 or Streptomyces_massiliensis_AP10.RAST.CDS.2472 or Streptomyces_massiliensis_AP10.RAST.CDS.6909 or Streptomyces_massiliensis_AP10.RAST.CDS.6348 or Streptomyces_massiliensis_AP10.RAST.CDS.6362 or Streptomyces_massiliensis_AP10.RAST.CDS.2708 or Streptomyces_massiliensis_AP10.RAST.CDS.6363 or Streptomyces_massiliensis_AP10.RAST.CDS.6468 or Streptomyces_massiliensis_AP10.RAST.CDS.2946 or Streptomyces_massiliensis_AP10.RAST.CDS.2155 or Streptomyces_massiliensis_AP10.RAST.CDS.6686 or Streptomyces_massiliensis_AP10.RAST.CDS.4406 or Streptomyces_massiliensis_AP10.RAST.CDS.375 or Streptomyces_massiliensis_AP10.RAST.CDS.2823 or Streptomyces_massiliensis_AP10.RAST.CDS.5622 or Streptomyces_massiliensis_AP10.RAST.CDS.3761 or Streptomyces_massiliensis_AP10.RAST.CDS.3539 or Streptomyces_massiliensis_AP10.RAST.CDS.3640 or Streptomyces_massiliensis_AP10.RAST.CDS.820

17. 11-methyl-3-hydroxy-dodecanoyl-ACP hydro-lyase, EC 4.2.1.59
   11-methyl-3-hydroxy-dodecanoyl-ACP => 11-methyl-trans-dodec-2-enoyl-ACP + H2O  (cytosol)

18. 11mtddec2eACP[c][e]:nad[c]P+ oxidoreductase (A-specific), EC 1.3.1.10
   11-methyl-trans-dodec-2-enoyl-ACP + H+ + NADPH => 11-methyl-dodecanoyl-ACP + NADP+  (cytosol)
   Genes: Streptomyces_massiliensis_AP10.RAST.CDS.2855

19. 11-methyl-dodecanoyl-ACPmalonyl-[acyl-carrier-protein] C-acyltransferase (decarboxylating), EC 2.3.1.41
   11-methyl-dodecanoyl-ACP + H+ + Malonyl-[acyl-carrier protein] => 13-methyl-3-oxo-tetra-decanoyl-ACP + acyl carrier protein + CO2  (cytosol)
   Genes: (Streptomyces_massiliensis_AP10.RAST.CDS.1898 or Streptomyces_massiliensis_AP10.RAST.CDS.6031 or Streptomyces_massiliensis_AP10.RAST.CDS.1907 or Streptomyces_massiliensis_AP10.RAST.CDS.6327 or Streptomyces_massiliensis_AP10.RAST.CDS.6330 or Streptomyces_massiliensis_AP10.RAST.CDS.4538) and (Streptomyces_massiliensis_AP10.RAST.CDS.4523 or Streptomyces_massiliensis_AP10.RAST.CDS.6329 or Streptomyces_massiliensis_AP10.RAST.CDS.6797 or Streptomyces_massiliensis_AP10.RAST.CDS.7219 or Streptomyces_massiliensis_AP10.RAST.CDS.1356)

20. 13-methyl-3-oxo-tetra-decanoyl-ACPNADP+ oxidoreductase, EC 1.1.1.100
   13-methyl-3-oxo-tetra-decanoyl-ACP + H+ + NADPH <=> 13-methyl-3-hydroxy-tetra-decanoyl-ACP + NADP+  (cytosol)
   Genes: Streptomyces_massiliensis_AP10.RAST.CDS.6686 or Streptomyces_massiliensis_AP10.RAST.CDS.5622 or Streptomyces_massiliensis_AP10.RAST.CDS.2823 or Streptomyces_massiliensis_AP10.RAST.CDS.4406 or Streptomyces_massiliensis_AP10.RAST.CDS.375 or Streptomyces_massiliensis_AP10.RAST.CDS.820 or Streptomyces_massiliensis_AP10.RAST.CDS.3640 or Streptomyces_massiliensis_AP10.RAST.CDS.3539 or Streptomyces_massiliensis_AP10.RAST.CDS.3761 or Streptomyces_massiliensis_AP10.RAST.CDS.4407 or Streptomyces_massiliensis_AP10.RAST.CDS.1696 or Streptomyces_massiliensis_AP10.RAST.CDS.3639 or Streptomyces_massiliensis_AP10.RAST.CDS.4329 or Streptomyces_massiliensis_AP10.RAST.CDS.2472 or Streptomyces_massiliensis_AP10.RAST.CDS.6909 or Streptomyces_massiliensis_AP10.RAST.CDS.89 or Streptomyces_massiliensis_AP10.RAST.CDS.6343 or Streptomyces_massiliensis_AP10.RAST.CDS.6363 or Streptomyces_massiliensis_AP10.RAST.CDS.2708 or Streptomyces_massiliensis_AP10.RAST.CDS.6362 or Streptomyces_massiliensis_AP10.RAST.CDS.6348 or Streptomyces_massiliensis_AP10.RAST.CDS.2155 or Streptomyces_massiliensis_AP10.RAST.CDS.6468 or Streptomyces_massiliensis_AP10.RAST.CDS.2946

21. 13-methyl-3-hydroxy-tetra-decanoyl-ACP hydro-lyase, EC 4.2.1.59
   13-methyl-3-hydroxy-tetra-decanoyl-ACP => 13-methyl-trans-tetra-dec-2-enoyl-ACP + H2O  (cytosol)

22. 13mtmrs2eACP[c][e]:nad[c]P+ oxidoreductase (A-specific), EC 1.3.1.10
   13-methyl-trans-tetra-dec-2-enoyl-ACP + H+ + NADPH => 13-methyl-tetra-decanoyl-ACP + NADP+  (cytosol)
   Genes: Streptomyces_massiliensis_AP10.RAST.CDS.2855

23. 13-methyl-tetra-decanoyl-ACPmalonyl-[acyl-carrier-protein] C-acyltransferase (decarboxylating), EC 2.3.1.41
   13-methyl-tetra-decanoyl-ACP + H+ + Malonyl-[acyl-carrier protein] => 15-methyl-3-oxo-hexa-decanoyl-ACP + acyl carrier protein + CO2  (cytosol)
   Genes: (Streptomyces_massiliensis_AP10.RAST.CDS.6329 or Streptomyces_massiliensis_AP10.RAST.CDS.7219 or Streptomyces_massiliensis_AP10.RAST.CDS.1356 or Streptomyces_massiliensis_AP10.RAST.CDS.6797 or Streptomyces_massiliensis_AP10.RAST.CDS.4523) and (Streptomyces_massiliensis_AP10.RAST.CDS.6327 or Streptomyces_massiliensis_AP10.RAST.CDS.6330 or Streptomyces_massiliensis_AP10.RAST.CDS.4538 or Streptomyces_massiliensis_AP10.RAST.CDS.1898 or Streptomyces_massiliensis_AP10.RAST.CDS.6031 or Streptomyces_massiliensis_AP10.RAST.CDS.1907)

24. 15-methyl-3-oxo-hexa-decanoyl-ACPNADP+ oxidoreductase, EC 1.1.1.100
   15-methyl-3-oxo-hexa-decanoyl-ACP + H+ + NADPH <=> 15-methyl-3-hydroxy-hexa-decanoyl-ACP + NADP+  (cytosol)
   Genes: Streptomyces_massiliensis_AP10.RAST.CDS.3761 or Streptomyces_massiliensis_AP10.RAST.CDS.820 or Streptomyces_massiliensis_AP10.RAST.CDS.3640 or Streptomyces_massiliensis_AP10.RAST.CDS.3539 or Streptomyces_massiliensis_AP10.RAST.CDS.6686 or Streptomyces_massiliensis_AP10.RAST.CDS.375 or Streptomyces_massiliensis_AP10.RAST.CDS.4406 or Streptomyces_massiliensis_AP10.RAST.CDS.5622 or Streptomyces_massiliensis_AP10.RAST.CDS.2823 or Streptomyces_massiliensis_AP10.RAST.CDS.6348 or Streptomyces_massiliensis_AP10.RAST.CDS.6363 or Streptomyces_massiliensis_AP10.RAST.CDS.6362 or Streptomyces_massiliensis_AP10.RAST.CDS.2708 or Streptomyces_massiliensis_AP10.RAST.CDS.2155 or Streptomyces_massiliensis_AP10.RAST.CDS.6468 or Streptomyces_massiliensis_AP10.RAST.CDS.2946 or Streptomyces_massiliensis_AP10.RAST.CDS.1696 or Streptomyces_massiliensis_AP10.RAST.CDS.4407 or Streptomyces_massiliensis_AP10.RAST.CDS.4329 or Streptomyces_massiliensis_AP10.RAST.CDS.3639 or Streptomyces_massiliensis_AP10.RAST.CDS.6343 or Streptomyces_massiliensis_AP10.RAST.CDS.2472 or Streptomyces_massiliensis_AP10.RAST.CDS.6909 or Streptomyces_massiliensis_AP10.RAST.CDS.89

25. 15-methyl-3-hydroxy-hexa-decanoyl-ACP hydro-lyase, EC 4.2.1.59
   15-methyl-3-hydroxy-hexa-decanoyl-ACP => 15-methyl-trans-hexa-dec-2-enoyl-ACP + H2O  (cytosol)

26. 15mtpalm2eACP[c][e]:nad[c]P+ oxidoreductase (A-specific), EC 1.3.1.10
   15-methyl-trans-hexa-dec-2-enoyl-ACP + H+ + NADPH => 15-methyl-hexa-decanoyl-ACP + NADP+  (cytosol)
   Genes: Streptomyces_massiliensis_AP10.RAST.CDS.2855

27. 15-methyl-trans-hexa-dec-2-enoyl-ACPNAD+ oxidoreductase (A-specific), EC 1.3.1.9
   15-methyl-trans-hexa-dec-2-enoyl-ACP + H+ + NADH => 15-methyl-hexa-decanoyl-ACP + NAD+  (cytosol)
   Genes: Streptomyces_massiliensis_AP10.RAST.CDS.4280

28. 13-methyl-trans-tetra-dec-2-enoyl-ACPNAD+ oxidoreductase (A-specific), EC 1.3.1.9
   13-methyl-trans-tetra-dec-2-enoyl-ACP + H+ + NADH => 13-methyl-tetra-decanoyl-ACP + NAD+  (cytosol)
   Genes: Streptomyces_massiliensis_AP10.RAST.CDS.4280

29. 11-methyl-trans-dodec-2-enoyl-ACPNAD+ oxidoreductase (A-specific), EC 1.3.1.9
   11-methyl-trans-dodec-2-enoyl-ACP + H+ + NADH => 11-methyl-dodecanoyl-ACP + NAD+  (cytosol)
   Genes: Streptomyces_massiliensis_AP10.RAST.CDS.4280

30. 9-methyl-trans-dec-2-enoyl-ACPNAD+ oxidoreductase (A-specific), EC 1.3.1.9
   9-methyl-trans-dec-2-enoyl-ACP + H+ + NADH => 9-methyl-decanoyl-ACP + NAD+  (cytosol)
   Genes: Streptomyces_massiliensis_AP10.RAST.CDS.4280

31. 7-methyl-trans-oct-2-enoyl-ACPNAD+ oxidoreductase (A-specific), EC 1.3.1.9
   7-methyl-trans-oct-2-enoyl-ACP + H+ + NADH => 7-methyl-octanoyl-ACP + NAD+  (cytosol)
   Genes: Streptomyces_massiliensis_AP10.RAST.CDS.4280

32. 5-methyl-trans-hex-2-enoyl-ACPNAD+ oxidoreductase (A-specific), EC 1.3.1.9
   5-methyl-trans-hex-2-enoyl-ACP + H+ + NADH => 5-methyl-hexanoyl-ACP + NAD+  (cytosol)
   Genes: Streptomyces_massiliensis_AP10.RAST.CDS.4280

33. 4-methyl-3-oxo-hexanoyl-ACPmalonyl-[acyl-carrier-protein] C-acyltransferase (decarboxylating), EC 2.3.1.41
   2-methylbutanoyl-ACP,2-methylbutyryl-ACP + H+ + Malonyl-[acyl-carrier protein] => 4-methyl-3-oxo-hexanoyl-ACP + acyl carrier protein + CO2  (cytosol)
   Genes: (Streptomyces_massiliensis_AP10.RAST.CDS.6797 or Streptomyces_massiliensis_AP10.RAST.CDS.7219 or Streptomyces_massiliensis_AP10.RAST.CDS.1356 or Streptomyces_massiliensis_AP10.RAST.CDS.6329 or Streptomyces_massiliensis_AP10.RAST.CDS.4523) and (Streptomyces_massiliensis_AP10.RAST.CDS.4538 or Streptomyces_massiliensis_AP10.RAST.CDS.6330 or Streptomyces_massiliensis_AP10.RAST.CDS.6327 or Streptomyces_massiliensis_AP10.RAST.CDS.1907 or Streptomyces_massiliensis_AP10.RAST.CDS.6031 or Streptomyces_massiliensis_AP10.RAST.CDS.1898)

34. 4-methyl-3-oxo-hexanoyl-ACPNADP+ oxidoreductase, EC 1.1.1.100
   4-methyl-3-oxo-hexanoyl-ACP + H+ + NADPH <=> 4-methyl-3-hydroxy-hexanoyl-ACP + NADP+  (cytosol)
   Genes: Streptomyces_massiliensis_AP10.RAST.CDS.2155 or Streptomyces_massiliensis_AP10.RAST.CDS.6468 or Streptomyces_massiliensis_AP10.RAST.CDS.2946 or Streptomyces_massiliensis_AP10.RAST.CDS.6363 or Streptomyces_massiliensis_AP10.RAST.CDS.2708 or Streptomyces_massiliensis_AP10.RAST.CDS.6362 or Streptomyces_massiliensis_AP10.RAST.CDS.6348 or Streptomyces_massiliensis_AP10.RAST.CDS.6909 or Streptomyces_massiliensis_AP10.RAST.CDS.2472 or Streptomyces_massiliensis_AP10.RAST.CDS.89 or Streptomyces_massiliensis_AP10.RAST.CDS.6343 or Streptomyces_massiliensis_AP10.RAST.CDS.1696 or Streptomyces_massiliensis_AP10.RAST.CDS.4407 or Streptomyces_massiliensis_AP10.RAST.CDS.4329 or Streptomyces_massiliensis_AP10.RAST.CDS.3639 or Streptomyces_massiliensis_AP10.RAST.CDS.3640 or Streptomyces_massiliensis_AP10.RAST.CDS.820 or Streptomyces_massiliensis_AP10.RAST.CDS.3539 or Streptomyces_massiliensis_AP10.RAST.CDS.3761 or Streptomyces_massiliensis_AP10.RAST.CDS.5622 or Streptomyces_massiliensis_AP10.RAST.CDS.2823 or Streptomyces_massiliensis_AP10.RAST.CDS.4406 or Streptomyces_massiliensis_AP10.RAST.CDS.375 or Streptomyces_massiliensis_AP10.RAST.CDS.6686

35. 4-methyl-3-hydroxy-hexanoyl-ACP hydro-lyase, EC 4.2.1.59
   4-methyl-3-hydroxy-hexanoyl-ACP => 4-methyl-trans-hex-2-enoyl-ACP + H2O  (cytosol)

36. 4mthex2eACP[c][e]:nad[c]P+ oxidoreductase (A-specific), EC 1.3.1.10
   4-methyl-trans-hex-2-enoyl-ACP + H+ + NADPH => 4-methyl-hexanoyl-ACP + NADP+  (cytosol)
   Genes: Streptomyces_massiliensis_AP10.RAST.CDS.2855

37. 4-methyl-hexanoyl-ACPmalonyl-[acyl-carrier-protein] C-acyltransferase (decarboxylating), EC 2.3.1.41
   4-methyl-hexanoyl-ACP + H+ + Malonyl-[acyl-carrier protein] => 6-methyl-3-oxo-octanoyl-ACP + acyl carrier protein + CO2  (cytosol)
   Genes: (Streptomyces_massiliensis_AP10.RAST.CDS.6797 or Streptomyces_massiliensis_AP10.RAST.CDS.7219 or Streptomyces_massiliensis_AP10.RAST.CDS.1356 or Streptomyces_massiliensis_AP10.RAST.CDS.6329 or Streptomyces_massiliensis_AP10.RAST.CDS.4523) and (Streptomyces_massiliensis_AP10.RAST.CDS.4538 or Streptomyces_massiliensis_AP10.RAST.CDS.6327 or Streptomyces_massiliensis_AP10.RAST.CDS.6330 or Streptomyces_massiliensis_AP10.RAST.CDS.6031 or Streptomyces_massiliensis_AP10.RAST.CDS.1907 or Streptomyces_massiliensis_AP10.RAST.CDS.1898)

38. 6-methyl-3-oxo-octanoyl-ACPNADP+ oxidoreductase, EC 1.1.1.100
   6-methyl-3-oxo-octanoyl-ACP + H+ + NADPH <=> 6-methyl-3-hydroxy-octanoyl-ACP + NADP+  (cytosol)
   Genes: Streptomyces_massiliensis_AP10.RAST.CDS.3761 or Streptomyces_massiliensis_AP10.RAST.CDS.3640 or Streptomyces_massiliensis_AP10.RAST.CDS.820 or Streptomyces_massiliensis_AP10.RAST.CDS.3539 or Streptomyces_massiliensis_AP10.RAST.CDS.4406 or Streptomyces_massiliensis_AP10.RAST.CDS.375 or Streptomyces_massiliensis_AP10.RAST.CDS.5622 or Streptomyces_massiliensis_AP10.RAST.CDS.2823 or Streptomyces_massiliensis_AP10.RAST.CDS.6686 or Streptomyces_massiliensis_AP10.RAST.CDS.2155 or Streptomyces_massiliensis_AP10.RAST.CDS.2946 or Streptomyces_massiliensis_AP10.RAST.CDS.6468 or Streptomyces_massiliensis_AP10.RAST.CDS.6348 or Streptomyces_massiliensis_AP10.RAST.CDS.6363 or Streptomyces_massiliensis_AP10.RAST.CDS.2708 or Streptomyces_massiliensis_AP10.RAST.CDS.6362 or Streptomyces_massiliensis_AP10.RAST.CDS.6343 or Streptomyces_massiliensis_AP10.RAST.CDS.6909 or Streptomyces_massiliensis_AP10.RAST.CDS.2472 or Streptomyces_massiliensis_AP10.RAST.CDS.89 or Streptomyces_massiliensis_AP10.RAST.CDS.1696 or Streptomyces_massiliensis_AP10.RAST.CDS.4407 or Streptomyces_massiliensis_AP10.RAST.CDS.4329 or Streptomyces_massiliensis_AP10.RAST.CDS.3639

39. 6-methyl-3-hydroxy-octanoyl-ACP hydro-lyase, EC 4.2.1.59
   6-methyl-3-hydroxy-octanoyl-ACP => 6-methyl-trans-oct-2-enoyl-ACP + H2O  (cytosol)

40. 6mtoct2eACP[c][e]:nad[c]P+ oxidoreductase (A-specific), EC 1.3.1.10
   6-methyl-trans-oct-2-enoyl-ACP + H+ + NADPH => 6-methyl-octanoyl-ACP + NADP+  (cytosol)
   Genes: Streptomyces_massiliensis_AP10.RAST.CDS.2855

41. 6-methyl-octanoyl-ACPmalonyl-[acyl-carrier-protein] C-acyltransferase (decarboxylating), EC 2.3.1.41
   6-methyl-octanoyl-ACP + H+ + Malonyl-[acyl-carrier protein] => 8-methyl-3-oxo-decanoyl-ACP + acyl carrier protein + CO2  (cytosol)
   Genes: (Streptomyces_massiliensis_AP10.RAST.CDS.1898 or Streptomyces_massiliensis_AP10.RAST.CDS.1907 or Streptomyces_massiliensis_AP10.RAST.CDS.6031 or Streptomyces_massiliensis_AP10.RAST.CDS.6327 or Streptomyces_massiliensis_AP10.RAST.CDS.6330 or Streptomyces_massiliensis_AP10.RAST.CDS.4538) and (Streptomyces_massiliensis_AP10.RAST.CDS.7219 or Streptomyces_massiliensis_AP10.RAST.CDS.6797 or Streptomyces_massiliensis_AP10.RAST.CDS.1356 or Streptomyces_massiliensis_AP10.RAST.CDS.6329 or Streptomyces_massiliensis_AP10.RAST.CDS.4523)

42. 8-methyl-3-oxo-decanoyl-ACPNADP+ oxidoreductase, EC 1.1.1.100
   8-methyl-3-oxo-decanoyl-ACP + H+ + NADPH <=> 8-methyl-3-hydroxy-decanoyl-ACP + NADP+  (cytosol)
   Genes: Streptomyces_massiliensis_AP10.RAST.CDS.3640 or Streptomyces_massiliensis_AP10.RAST.CDS.820 or Streptomyces_massiliensis_AP10.RAST.CDS.3539 or Streptomyces_massiliensis_AP10.RAST.CDS.3761 or Streptomyces_massiliensis_AP10.RAST.CDS.5622 or Streptomyces_massiliensis_AP10.RAST.CDS.2823 or Streptomyces_massiliensis_AP10.RAST.CDS.4406 or Streptomyces_massiliensis_AP10.RAST.CDS.375 or Streptomyces_massiliensis_AP10.RAST.CDS.6686 or Streptomyces_massiliensis_AP10.RAST.CDS.2155 or Streptomyces_massiliensis_AP10.RAST.CDS.6468 or Streptomyces_massiliensis_AP10.RAST.CDS.2946 or Streptomyces_massiliensis_AP10.RAST.CDS.6363 or Streptomyces_massiliensis_AP10.RAST.CDS.2708 or Streptomyces_massiliensis_AP10.RAST.CDS.6362 or Streptomyces_massiliensis_AP10.RAST.CDS.6348 or Streptomyces_massiliensis_AP10.RAST.CDS.2472 or Streptomyces_massiliensis_AP10.RAST.CDS.6909 or Streptomyces_massiliensis_AP10.RAST.CDS.89 or Streptomyces_massiliensis_AP10.RAST.CDS.6343 or Streptomyces_massiliensis_AP10.RAST.CDS.1696 or Streptomyces_massiliensis_AP10.RAST.CDS.4407 or Streptomyces_massiliensis_AP10.RAST.CDS.4329 or Streptomyces_massiliensis_AP10.RAST.CDS.3639

43. 8-methyl-3-hydroxy-decanoyl-ACP hydro-lyase, EC 4.2.1.59
   8-methyl-3-hydroxy-decanoyl-ACP => 8-methyl-trans-dec-2-enoyl-ACP + H2O  (cytosol)

44. 8mtdec2eACP[c][e]:nad[c]P+ oxidoreductase (A-specific), EC 1.3.1.10
   8-methyl-trans-dec-2-enoyl-ACP + H+ + NADPH => 8-methyl-decanoyl-ACP + NADP+  (cytosol)
   Genes: Streptomyces_massiliensis_AP10.RAST.CDS.2855

45. 8-methyl-decanoyl-ACPmalonyl-[acyl-carrier-protein] C-acyltransferase (decarboxylating), EC 2.3.1.41
   8-methyl-decanoyl-ACP + H+ + Malonyl-[acyl-carrier protein] => 10-methyl-3-oxo-dodecanoyl-ACP + acyl carrier protein + CO2  (cytosol)
   Genes: (Streptomyces_massiliensis_AP10.RAST.CDS.7219 or Streptomyces_massiliensis_AP10.RAST.CDS.1356 or Streptomyces_massiliensis_AP10.RAST.CDS.6797 or Streptomyces_massiliensis_AP10.RAST.CDS.6329 or Streptomyces_massiliensis_AP10.RAST.CDS.4523) and (Streptomyces_massiliensis_AP10.RAST.CDS.1907 or Streptomyces_massiliensis_AP10.RAST.CDS.6031 or Streptomyces_massiliensis_AP10.RAST.CDS.1898 or Streptomyces_massiliensis_AP10.RAST.CDS.4538 or Streptomyces_massiliensis_AP10.RAST.CDS.6330 or Streptomyces_massiliensis_AP10.RAST.CDS.6327)

46. 10-methyl-3-oxo-dodecanoyl-ACPNADP+ oxidoreductase, EC 1.1.1.100
   10-methyl-3-oxo-dodecanoyl-ACP + H+ + NADPH <=> 10-methyl-3-hydroxy-dodecanoyl-ACP + NADP+  (cytosol)
   Genes: Streptomyces_massiliensis_AP10.RAST.CDS.3761 or Streptomyces_massiliensis_AP10.RAST.CDS.820 or Streptomyces_massiliensis_AP10.RAST.CDS.3640 or Streptomyces_massiliensis_AP10.RAST.CDS.3539 or Streptomyces_massiliensis_AP10.RAST.CDS.6686 or Streptomyces_massiliensis_AP10.RAST.CDS.375 or Streptomyces_massiliensis_AP10.RAST.CDS.4406 or Streptomyces_massiliensis_AP10.RAST.CDS.5622 or Streptomyces_massiliensis_AP10.RAST.CDS.2823 or Streptomyces_massiliensis_AP10.RAST.CDS.6348 or Streptomyces_massiliensis_AP10.RAST.CDS.6363 or Streptomyces_massiliensis_AP10.RAST.CDS.6362 or Streptomyces_massiliensis_AP10.RAST.CDS.2708 or Streptomyces_massiliensis_AP10.RAST.CDS.2155 or Streptomyces_massiliensis_AP10.RAST.CDS.2946 or Streptomyces_massiliensis_AP10.RAST.CDS.6468 or Streptomyces_massiliensis_AP10.RAST.CDS.1696 or Streptomyces_massiliensis_AP10.RAST.CDS.4407 or Streptomyces_massiliensis_AP10.RAST.CDS.3639 or Streptomyces_massiliensis_AP10.RAST.CDS.4329 or Streptomyces_massiliensis_AP10.RAST.CDS.6343 or Streptomyces_massiliensis_AP10.RAST.CDS.2472 or Streptomyces_massiliensis_AP10.RAST.CDS.6909 or Streptomyces_massiliensis_AP10.RAST.CDS.89

47. 10-methyl-3-hydroxy-dodecanoyl-ACP hydro-lyase, EC 4.2.1.59
   10-methyl-3-hydroxy-dodecanoyl-ACP => 10-methyl-trans-dodec-2-enoyl-ACP + H2O  (cytosol)

48. 10mtddec2eACP[c][e]:nad[c]P+ oxidoreductase (A-specific), EC 1.3.1.10
   10-methyl-trans-dodec-2-enoyl-ACP + H+ + NADPH => 10-methyl-dodecanoyl-ACP + NADP+  (cytosol)
   Genes: Streptomyces_massiliensis_AP10.RAST.CDS.2855

49. 10-methyl-dodecanoyl-ACPmalonyl-[acyl-carrier-protein] C-acyltransferase (decarboxylating), EC 2.3.1.41
   10-methyl-dodecanoyl-ACP + H+ + Malonyl-[acyl-carrier protein] => 12-methyl-3-oxo-tetra-decanoyl-ACP + acyl carrier protein + CO2  (cytosol)
   Genes: (Streptomyces_massiliensis_AP10.RAST.CDS.1907 or Streptomyces_massiliensis_AP10.RAST.CDS.6031 or Streptomyces_massiliensis_AP10.RAST.CDS.1898 or Streptomyces_massiliensis_AP10.RAST.CDS.4538 or Streptomyces_massiliensis_AP10.RAST.CDS.6327 or Streptomyces_massiliensis_AP10.RAST.CDS.6330) and (Streptomyces_massiliensis_AP10.RAST.CDS.4523 or Streptomyces_massiliensis_AP10.RAST.CDS.7219 or Streptomyces_massiliensis_AP10.RAST.CDS.6797 or Streptomyces_massiliensis_AP10.RAST.CDS.1356 or Streptomyces_massiliensis_AP10.RAST.CDS.6329)

50. 12-methyl-3-oxo-tetra-decanoyl-ACPNADP+ oxidoreductase, EC 1.1.1.100
   12-methyl-3-oxo-tetra-decanoyl-ACP + H+ + NADPH <=> 12-methyl-3-hydroxy-tetra-decanoyl-ACP + NADP+  (cytosol)
   Genes: Streptomyces_massiliensis_AP10.RAST.CDS.3539 or Streptomyces_massiliensis_AP10.RAST.CDS.820 or Streptomyces_massiliensis_AP10.RAST.CDS.3640 or Streptomyces_massiliensis_AP10.RAST.CDS.3761 or Streptomyces_massiliensis_AP10.RAST.CDS.6686 or Streptomyces_massiliensis_AP10.RAST.CDS.2823 or Streptomyces_massiliensis_AP10.RAST.CDS.5622 or Streptomyces_massiliensis_AP10.RAST.CDS.4406 or Streptomyces_massiliensis_AP10.RAST.CDS.375 or Streptomyces_massiliensis_AP10.RAST.CDS.6362 or Streptomyces_massiliensis_AP10.RAST.CDS.2708 or Streptomyces_massiliensis_AP10.RAST.CDS.6363 or Streptomyces_massiliensis_AP10.RAST.CDS.6348 or Streptomyces_massiliensis_AP10.RAST.CDS.6468 or Streptomyces_massiliensis_AP10.RAST.CDS.2946 or Streptomyces_massiliensis_AP10.RAST.CDS.2155 or Streptomyces_massiliensis_AP10.RAST.CDS.3639 or Streptomyces_massiliensis_AP10.RAST.CDS.4329 or Streptomyces_massiliensis_AP10.RAST.CDS.1696 or Streptomyces_massiliensis_AP10.RAST.CDS.4407 or Streptomyces_massiliensis_AP10.RAST.CDS.89 or Streptomyces_massiliensis_AP10.RAST.CDS.2472 or Streptomyces_massiliensis_AP10.RAST.CDS.6909 or Streptomyces_massiliensis_AP10.RAST.CDS.6343